One subsystem of EMBL GEMs Salinispora tropica CNB 440, a genome-scale metabolic model of Salinispora tropica CNB 440: 22 reactions and 14 genes.
The model file names no subsystems; reactions are grouped by the subsystem or pathway that their identifiers have in BiGG, VMH, KEGG or MetaCyc, so a group may be only a fragment of its pathway.

1. Homoserine O trans acetylase, EC 2.3.1.31
   Acetyl-CoA + L-Homoserine <=> CoA + O Acetyl L homoserine  (cytosol)

2. O acetylhomoserine  thiol  lyase, EC 2.5.1.49
   Hydrogen sulfide + O Acetyl L homoserine => Acetate + H+ + L-Homocysteine  (cytosol)
   Genes: WP_011905169.1

3. Adenosylhomocysteinase, EC 3.3.1.1
   S-Adenosyl-L-homocysteine + H2O <=> Adenosine + L-Homocysteine  (cytosol)
   Genes: WP_011904876.1

4. Cystathionine beta synthase, EC 4.2.1.22
   L-Homocysteine + L-Serine => L-Cystathionine + H2O  (cytosol)
   Genes: WP_011904823.1

5. Cystathionine b-lyase, EC 4.4.1.8
   L-Cystathionine + H2O => L-Homocysteine + Ammonium + Pyruvate  (cytosol)
   Genes: WP_012013811.1

6. Homocysteine S-methyltransferase, EC 2.1.1.10
   S-Adenosyl-L-methionine + L-Homocysteine => S-Adenosyl-L-homocysteine + H+ + L-Methionine  (cytosol)
   Genes: WP_011904277.1

7. S-adenosylhomocysteine nucleosidase, EC 3.2.2.9
   S-Adenosyl-L-homocysteine + H2O => Adenine + S-Ribosyl-L-homocysteine  (cytosol)
   Genes: WP_012015563.1

8. S-ribosylhomocysteine cleavage enzyme, EC 4.4.1.21
   S-Ribosyl-L-homocysteine => 4,5-dihydroxy-2,3-pentanedione + L-Homocysteine  (cytosol)
   Genes: WP_011904565.1

9. 4,5-dihydroxy-2,3-pentanedione cyclization (spontaneous)
   4,5-dihydroxy-2,3-pentanedione => (2R,4S)-2-methyl-2,4-dihydroxydihydrofuran-3-one  (cytosol)
   Genes: none (spontaneous)

10. (2R,4S)-2-methyl-2,3,3,4-tetrahydroxytetrahydrofuran synthesis (spontaneous)
   H2O + (2R,4S)-2-methyl-2,4-dihydroxydihydrofuran-3-one => (2R,4S)-2-methyl-2,3,3,4-tetrahydroxytetrahydrofuran  (cytosol)
   Genes: none (spontaneous)

11. Methionine synthase, EC 2.1.1.13
   5-Methyltetrahydrofolate + L-Homocysteine => H+ + L-Methionine + 5,6,7,8-Tetrahydrofolate  (cytosol)
   Genes: WP_011906052.1

12. Methionine adenosyltransferase, EC 2.5.1.6
   ATP + H2O + L-Methionine => S-Adenosyl-L-methionine + Phosphate + Diphosphate  (cytosol)
   Genes: WP_011905756.1 or WP_029125875.1

13. Methionine g lyase, EC 4.4.1.11
   H2O + L-Methionine => 2-Oxobutanoate + Ammonium + Methanethiol  (cytosol)
   Genes: WP_011905169.1

14. Methionine oxidation (spontaneous)
   Hydrogen peroxide + L-Methionine => H2O + L-Methionine Sulfoxide  (cytosol)
   Genes: none (spontaneous)

15. L-methionine-S-oxide reductase, EC 1.8.4.14
   L-Methionine Sulfoxide + Reduced thioredoxin => H2O + L-Methionine + Oxidized thioredoxin  (cytosol)
   Genes: (WP_011904641.1 and WP_011904829.1) or (WP_011904829.1 and WP_012015772.1)

16. Methionine oxidation 2 (spontaneous)
   Hydrogen peroxide + L-Methionine => H2O + L-methionine-R-sulfoxide  (cytosol)
   Genes: none (spontaneous)

17. L-methionine-R-sulfoxide reductase, EC 1.8.4.14
   L-methionine-R-sulfoxide + Reduced thioredoxin => H2O + L-Methionine + Oxidized thioredoxin  (cytosol)
   Genes: WP_026275049.1

18. Metb1, EC 2.5.1.48
   L-Cysteine + O Acetyl L homoserine => Acetate + L-Cystathionine + H+  (cytosol)
   Genes: WP_011905169.1

19. Homoserine O-succinyltransferase, EC 2.3.1.46
   L-Homoserine + Succinyl-CoA => CoA + O-Succinyl-L-homoserine  (cytosol)

20. O-succinylhomoserine lyase (L-cysteine), EC 2.5.1.48
   L-Cysteine + O-Succinyl-L-homoserine => L-Cystathionine + H+ + Succinate  (cytosol)
   Genes: WP_011905169.1

21. O-succinylhomoserine lyase (H2S), EC 2.5.1.48
   Hydrogen sulfide + O-Succinyl-L-homoserine => H+ + L-Homocysteine + Succinate  (cytosol)
   Genes: WP_011905169.1

22. O succinylhomoserine lyase  elimination   reversible, EC 4.2.99.9
   H2O + O-Succinyl-L-homoserine => 2-Oxobutanoate + H+ + Ammonium + Succinate  (cytosol)
   Genes: WP_011905169.1

Genes: WP_011904876.1, WP_012015563.1, WP_011905169.1, WP_012013811.1, WP_011904823.1, WP_011904277.1, WP_011905756.1, WP_029125875.1, WP_011906052.1, WP_011904641.1, WP_011904829.1, WP_012015772.1, WP_026275049.1, WP_011904565.1

Subsystem: Methionine Metabolism